Organism: Musa acuminata
Source: MapMan bin assignment (PLAZA 5.0)

Genes assigned to this bin (3):
- Ma11_g10250
- Ma10_g21990
- Ma01_g07190

MapMan bin: Protein translocation > mitochondrion > inner mitochondrion membrane TIM translocation system > component Tim17
Identifier: 23.2.3.4
Parent bin: Protein translocation > mitochondrion > inner mitochondrion membrane TIM translocation system
